Protein biosynthesis > organelle machinery > translation termination > ribosome recycling factor (RRF)
Zea mays, MapMan bin assignment (PLAZA 5.0)

Identifier: 17.7.5.3
Parent bin: Protein biosynthesis > organelle machinery > translation termination

Genes assigned to this bin (6):
LOC100284109, Zm00001eb223740, LOC100217177, LOC100282734, Zm00001eb337960, Zm00001eb161150
